# Alanine, aspartate and glutamate metabolism - Tripterygium wilfordii (thunder duke vine)
KEGG pathway twl00250
Organism: Tripterygium wilfordii (thunder duke vine) (Eukaryotes > Plants > Eudicots > Bittersweet family)
The steps and any description are KEGG's general ones. This genome's genes are matched to them by orthology.
Class: Metabolism > Amino acid metabolism

[GABA (gamma-Aminobutyrate) shunt (module M00027, complete in this genome)]
Step 1: L-Glutamate => 4-Aminobutanoate. L-Glutamate <=> 4-Aminobutanoate + CO2 (R00261, EC 4.1.1.15). Catalysed by glutamate decarboxylase: 119987321, 120012768, 119985519.
Step 2: 4-Aminobutanoate <=> Succinate semialdehyde. 4-Aminobutanoate + Pyruvate <=> Succinate semialdehyde + L-Alanine (R10178, EC 2.6.1.96). Catalysed by 4-aminobutyrate---pyruvate transaminase: 119980042.
Step 3: Succinate semialdehyde => Succinate. Succinate semialdehyde + NAD+ + H2O <=> Succinate + NADH + H+ (R00713, EC 1.2.1.24). Catalysed by succinate-semialdehyde dehydrogenase, mitochondrial: 119988855, 119989391.

[Further reactions]
L-Glutamate <=> Ammonia + 2-Oxoglutarate. L-Glutamate + NAD+ + H2O <=> 2-Oxoglutarate + Ammonia + NADH + H+ (R00243, EC 1.4.1.3). Catalysed by glutamate dehydrogenase (NAD(P)+): 120003249, 119993818, 119984806.
L-Glutamine + 2-Oxoglutarate => L-Glutamate. 2 L-Glutamate + NAD+ <=> L-Glutamine + 2-Oxoglutarate + NADH + H+ (R00093, EC 1.4.1.14). Catalysed by glutamate synthase (NADH): 120003889, 119984320.
L-Glutamate <=> Ammonia + 2-Oxoglutarate. L-Glutamate + NADP+ + H2O <=> 2-Oxoglutarate + Ammonia + NADPH + H+ (R00248, EC 1.4.1.3, 1.4.1.4). Catalysed by glutamate dehydrogenase (NAD(P)+): 120003249, 119993818, 119984806; glutamate dehydrogenase (NADP+): 120002307.
L-Glutamate => L-Glutamine. ATP + L-Glutamate + Ammonia <=> ADP + Orthophosphate + L-Glutamine (R00253, EC 6.3.1.2). Catalysed by glutamine synthetase: 120012169, 120014708, 119980325, 119993949, 119995489, 119998185.
L-Glutamine => Ammonia + L-Glutamate. L-Glutamine + H2O <=> L-Glutamate + Ammonia (R00256, EC 6.3.5.5). Catalysed by carbamoyl-phosphate synthase large subunit: 119991108, 120015259; carbamoyl-phosphate synthase small subunit: 120002997.
L-Glutamine => Carbamoyl phosphate. 2 ATP + L-Glutamine + HCO3- + H2O <=> 2 ADP + Orthophosphate + L-Glutamate + Carbamoyl phosphate (R00575, EC 6.3.5.5). Catalysed by carbamoyl-phosphate synthase large subunit: 119991108, 120015259; carbamoyl-phosphate synthase small subunit: 120002997.
2-Oxoglutaramate => 2-Oxoglutarate. 2-Oxoglutaramate + H2O <=> 2-Oxoglutarate + Ammonia (R00269, EC 3.5.1.3). Catalysed by omega-amidase: 120006105, 119997154.
L-Glutamine => D-Glucosamine 6-phosphate. L-Glutamine + D-Fructose 6-phosphate <=> L-Glutamate + D-Glucosamine 6-phosphate (R00768, EC 2.6.1.16). Catalysed by glutamine---fructose-6-phosphate transaminase (isomerizing): 119999991, 120007132.
L-Glutamine => 5-Phosphoribosylamine. 5-Phosphoribosylamine + Diphosphate + L-Glutamate <=> L-Glutamine + 5-Phospho-alpha-D-ribose 1-diphosphate + H2O (R01072, EC 2.4.2.14). Catalysed by amidophosphoribosyltransferase: 120001338, 120002130, 119991696.
(S)-1-Pyrroline-5-carboxylate <=> L-Glutamate. (S)-1-Pyrroline-5-carboxylate + NAD+ + 2 H2O <=> L-Glutamate + NADH + H+ (R00707, EC 1.2.1.88). Catalysed by 1-pyrroline-5-carboxylate dehydrogenase: 119980354.
(S)-1-Pyrroline-5-carboxylate <=> L-Glutamate. (S)-1-Pyrroline-5-carboxylate + NADP+ + 2 H2O <=> L-Glutamate + NADPH + H+ (R00708, EC 1.2.1.88). Catalysed by 1-pyrroline-5-carboxylate dehydrogenase: 119980354.
L-Alanine <=> Pyruvate. L-Alanine + 2-Oxoglutarate <=> Pyruvate + L-Glutamate (R00258, EC 2.6.1.2). Catalysed by alanine transaminase: 120001684, 120004114, 119982830, 120006892; glutamate--glyoxylate aminotransferase: 119999892.
L-Alanine => Pyruvate. L-Alanine + Glyoxylate <=> Pyruvate + Glycine (R00369, EC 2.6.1.44). Catalysed by alanine-glyoxylate transaminase / (R)-3-amino-2-methylpropionate-pyruvate transaminase: 120013516, 119990079, 119986541; alanine-glyoxylate transaminase / serine-glyoxylate transaminase / serine-pyruvate transaminase: 120002008, 119990708; glutamate--glyoxylate aminotransferase: 119999892.
2-Oxosuccinamate => Oxaloacetate. 2-Oxosuccinamate + H2O <=> Oxaloacetate + Ammonia (R00348, EC 3.5.1.3). Catalysed by omega-amidase: 120006105, 119997154.
L-Aspartate <=> Oxaloacetate. L-Aspartate + 2-Oxoglutarate <=> Oxaloacetate + L-Glutamate (R00355, EC 2.6.1.1). Catalysed by aspartate aminotransferase, chloroplastic: 119993178, 119997355; aspartate aminotransferase, cytoplasmic: 119992582, 119992813, 120005743, 119996230; aspartate aminotransferase, mitochondrial: 120012778, 119981724.
L-Aspartate => Oxaloacetate. L-Aspartate + H2O + Oxygen <=> Oxaloacetate + Ammonia + Hydrogen peroxide (R00357, EC 1.4.3.16). Catalysed by L-aspartate oxidase: 120011266, 120008995.
L-Asparagine => L-Aspartate. L-Asparagine + H2O <=> L-Aspartate + Ammonia (R00485, EC 3.5.1.1). Catalysed by L-asparaginase / beta-aspartyl-peptidase: 120009579, 119987104.
L-Aspartate <=> L-Asparagine. ATP + L-Aspartate + L-Glutamine + H2O <=> AMP + Diphosphate + L-Asparagine + L-Glutamate (R00578, EC 6.3.5.4). Catalysed by asparagine synthase (glutamine-hydrolysing): 120012916, 120002842, 120015629.
L-Aspartate => N6-(1,2-Dicarboxyethyl)-AMP. GTP + IMP + L-Aspartate <=> GDP + Orthophosphate + N6-(1,2-Dicarboxyethyl)-AMP (R01135, EC 6.3.4.4). Catalysed by adenylosuccinate synthase: 119995424, 119999071.
N6-(1,2-Dicarboxyethyl)-AMP => Fumarate. N6-(1,2-Dicarboxyethyl)-AMP <=> Fumarate + AMP (R01083, EC 4.3.2.2). Catalysed by adenylosuccinate lyase: 120013086.
L-Aspartate => N-Carbamoyl-L-aspartate. Carbamoyl phosphate + L-Aspartate <=> Orthophosphate + N-Carbamoyl-L-aspartate (R01397, EC 2.1.3.2). Catalysed by aspartate carbamoyltransferase catalytic subunit: 119989049, 119985307.
L-Aspartate => N-(L-Arginino)succinate. ATP + L-Citrulline + L-Aspartate <=> AMP + Diphosphate + N-(L-Arginino)succinate (R01954, EC 6.3.4.5). Catalysed by argininosuccinate synthase: 119988906, 120004805.
N-(L-Arginino)succinate => Fumarate. N-(L-Arginino)succinate <=> Fumarate + L-Arginine (R01086, EC 4.3.2.1). Catalysed by argininosuccinate lyase: 120011568.

[Compounds on the reference map, across all species]
Ammonia; Pyruvate; L-Glutamate; 2-Oxoglutarate; Oxaloacetate; L-Alanine; Succinate; L-Aspartate; L-Glutamine; Fumarate; L-Asparagine; Citrate; Carbamoyl phosphate; Succinate semialdehyde; 4-Aminobutanoate; D-Glucosamine 6-phosphate; D-Aspartate; N-Carbamoyl-L-aspartate; 2-Oxoglutaramate; N-Acetyl-L-aspartate; 2-Oxosuccinamate; 5-Phosphoribosylamine; N-(L-Arginino)succinate; N6-(1,2-Dicarboxyethyl)-AMP; (S)-1-Pyrroline-5-carboxylate; N-Acetylaspartylglutamate; beta-Citryl-L-glutamate; N-Acetylaspartylglutamylglutamate

[Modules complete in this genome]
GABA (gamma-Aminobutyrate) shunt (M00027)

[Related pathways]
Glycolysis / Gluconeogenesis; Citrate cycle (TCA cycle); Arginine biosynthesis; Purine metabolism; Pyrimidine metabolism; Glycine, serine and threonine metabolism; Monobactam biosynthesis; Lysine biosynthesis; Arginine and proline metabolism; Histidine metabolism; beta-Alanine metabolism; Cyanoamino acid metabolism; D-Amino acid metabolism; Glutathione metabolism; Amino sugar and nucleotide sugar metabolism; Pyruvate metabolism; Glyoxylate and dicarboxylate metabolism; Butanoate metabolism; C5-Branched dibasic acid metabolism; Nicotinate and nicotinamide metabolism; Pantothenate and CoA biosynthesis; Porphyrin metabolism; Nitrogen metabolism
